Dioxin degradation - Orrella marina
KEGG pathway boz00621
Organism: Orrella marina (Prokaryotes > Bacteria > Betaproteobacteria > Orrella)
Genes are placed on KEGG's reference pathway by orthology. The organism may not use every step.
Class: Metabolism > Xenobiotics biodegradation and metabolism

[Reactions]
* 2-Hydroxy-2,4-pentadienoate => 4-Hydroxy-2-oxopentanoate. 2-Hydroxy-2,4-pentadienoate + H2O <=> 4-Hydroxy-2-oxopentanoate (R02601, EC 4.2.1.80). Catalysed by 2-keto-4-pentenoate hydratase: DBV39_02955, DBV39_06405.
* 2-Hydroxymuconate <=> gamma-Oxalocrotonate (R03966, EC 5.3.2.6). Catalysed by 4-oxalocrotonate tautomerase: DBV39_12015.
